One subsystem of EMBL GEMs Legionella gratiana Lyon 8420412, a genome-scale metabolic model of Legionella gratiana Lyon 8420412: 48 reactions and 39 genes.
The model file names no subsystems; reactions are grouped by the subsystem or pathway that their identifiers have in BiGG, VMH, KEGG or MetaCyc, so a group may be only a fragment of its pathway.

reaction | equation | compartment | EC | gene rule | PMID
2 Phosphoglycolate transport inout via proton symport | H+ [extracellular space] + 2-Phosphoglycolate [extracellular space] <=> 2-Phosphoglycolate [cytosol] + H+ [cytosol] | several | - | - | -
L-arabinose transport via proton symport | L-Arabinose [extracellular space] + H+ [extracellular space] <=> L-Arabinose [cytosol] + H+ [cytosol] | several | - | WP_058499584.1 or WP_058499799.1 | -
Calcium efflux  via ABC system | ATP [cytosol] + Calcium [cytosol] + H2O [cytosol] => ADP [cytosol] + H+ [cytosol] + Phosphate [cytosol] + Calcium [extracellular space] | several | 3.6.3, 3.6.3.8 | WP_027219596.1 | -
Cadmium transport out via ABC system | ATP [cytosol] + Cadmium [cytosol] + H2O [cytosol] => ADP [cytosol] + H+ [cytosol] + Phosphate [cytosol] + Cadmium [extracellular space] | several | 3.6.3.46 | WP_058498031.1 | -
Cadminum transport out via antiport | Cadmium [cytosol] + H+ [extracellular space] + Potassium [extracellular space] => H+ [cytosol] + Potassium [cytosol] + Cadmium [extracellular space] | several | - | WP_058497926.1 | -
Copper export via ATPase | ATP [cytosol] + Cu2+ [cytosol] + H2O [cytosol] => ADP [cytosol] + H+ [cytosol] + Phosphate [cytosol] + Cu2+ [extracellular space] | several | 3.6.3.4 | WP_014843654.1 | -
Diacetyl transport out via proton antiport | H+ [extracellular space] + Diacetyl [cytosol] => H+ [cytosol] + Diacetyl [extracellular space] | several | - | - | -
D-alanine transport via proton symport | D-Alanine [extracellular space] + H+ [extracellular space] <=> D-Alanine [cytosol] + H+ [cytosol] | several | - | WP_058499183.1 | -
D-serine transport via proton symport | H+ [extracellular space] + D-Serine [extracellular space] <=> H+ [cytosol] + D-Serine [cytosol] | several | - | WP_058499183.1 | -
Iron (II) transport via ABC system | ATP [cytosol] + H2O [cytosol] + Fe2+ [extracellular space] => ADP [cytosol] + Fe2+ [cytosol] + H+ [cytosol] + Phosphate [cytosol] | several | - | WP_058497853.1 or (WP_058498778.1 and WP_058499203.1) | -
Iron (III) transport via ABC system | ATP [cytosol] + H2O [cytosol] + Fe3+ [extracellular space] => ADP [cytosol] + Fe3+ [cytosol] + H+ [cytosol] + Phosphate [cytosol] | several | 3.6.3.30 | WP_058498778.1 and WP_058499203.1 | -
D-galacturonate transport via proton symport, reversible | D-Galacturonate [extracellular space] + H+ [extracellular space] <=> D-Galacturonate [cytosol] + H+ [cytosol] | several | - | WP_058497839.1 | -
D-glucuronate transport via proton symport, reversible | D-Glucuronate [extracellular space] + H+ [extracellular space] <=> D-Glucuronate [cytosol] + H+ [cytosol] | several | - | WP_058497839.1 | -
L glutamate transport via proton symport  reversible | L-Glutamate [extracellular space] + H+ [extracellular space] <=> L-Glutamate [cytosol] + H+ [cytosol] | several | - | WP_058499834.1 | -
Na+/glutamate symport | L-Glutamate [extracellular space] + Sodium [extracellular space] => L-Glutamate [cytosol] + Sodium [cytosol] | several | - | WP_058499834.1 | -
Glycerol 3 phosphate transport in via proton symport | Glycerol 3-phosphate [extracellular space] + H+ [extracellular space] => Glycerol 3-phosphate [cytosol] + H+ [cytosol] | several | - | WP_058498135.1 | -
Glycine betaine transport via proton symport, reversible | Glycine betaine [extracellular space] + H+ [extracellular space] <=> Glycine betaine [cytosol] + H+ [cytosol] | several | - | - | -
Sn-Glycerol 3-phosphate transport via ABC system | ATP [cytosol] + H2O [cytosol] + Glycerol 3-phosphate [extracellular space] => ADP [cytosol] + Glycerol 3-phosphate [cytosol] + H+ [cytosol] + Phosphate [cytosol] | several | 3.6.3.20 | WP_058497987.1 and WP_058499561.1 and WP_058499562.1 and WP_058499563.1 | -
Hexadecanoate transport via proton symport | H+ [extracellular space] + Hexadecanoate (n-C16:0) [extracellular space] => H+ [cytosol] + Hexadecanoate (n-C16:0) [cytosol] | several | - | WP_058498839.1 | -
Hexadecanoate transport via proton symport | H+ [periplasm] + Hexadecanoate (n-C16:0) [periplasm] => H+ [cytosol] + Hexadecanoate (n-C16:0) [cytosol] | several | - | WP_058498839.1 | -
L histidine reversible transport via proton symport | H+ [extracellular space] + L-Histidine [extracellular space] <=> H+ [cytosol] + L-Histidine [cytosol] | several | - | WP_058500088.1 | -
L-isoleucine transport via ABC system | ATP [cytosol] + H2O [cytosol] + L-Isoleucine [extracellular space] => ADP [cytosol] + H+ [cytosol] + L-Isoleucine [cytosol] + Phosphate [cytosol] | several | - | - | -
Inositol transport in via proton symport | H+ [extracellular space] + Myo-Inositol [extracellular space] <=> H+ [cytosol] + Myo-Inositol [cytosol] | several | - | WP_058499584.1 | -
Potassium ABC transporter | ATP [cytosol] + H2O [cytosol] + Potassium [extracellular space] => ADP [cytosol] + H+ [cytosol] + Potassium [cytosol] + Phosphate [cytosol] | several | 3.6.3.12 | WP_058499454.1 and WP_058499455.1 and WP_058499456.1 | -
L lysine transport out via proton antiport reversible | L-Lysine [cytosol] + H+ [extracellular space] => H+ [cytosol] + L-Lysine [extracellular space] | several | - | WP_058499890.1 | -
Malate transport via diffusion (periplasm to cytosol) | H+ [periplasm] + L-Malate [periplasm] <=> H+ [cytosol] + L-Malate [cytosol] | several | - | - | -
MAN1P transport inout via proton symport | H+ [extracellular space] + D-Mannose 1-phosphate [extracellular space] <=> H+ [cytosol] + D-Mannose 1-phosphate [cytosol] | several | - | - | -
L-methionine transport via ABC system | ATP [cytosol] + H2O [cytosol] + L-Methionine [extracellular space] => ADP [cytosol] + H+ [cytosol] + L-Methionine [cytosol] + Phosphate [cytosol] | several | - | WP_058498809.1 and WP_058498810.1 and WP_058498811.1 | -
Magnesium transport via ABC system | ATP [cytosol] + H2O [cytosol] + Magnesium [extracellular space] => ADP [cytosol] + H+ [cytosol] + Magnesium [cytosol] + Phosphate [cytosol] | several | 3.6.3.2 | WP_058498735.1 | -
Magnesium transport in/out via permease (no H+) | Magnesium [extracellular space] => Magnesium [cytosol] | several | - | WP_058498964.1 | -
Sodium proton antiporter (H:NA is 2) | Sodium [cytosol] + 2 H+ [extracellular space] => 2 H+ [cytosol] + Sodium [extracellular space] | several | - | WP_014845093.1 | -
Nickel transport via ABC system | ATP [cytosol] + H2O [cytosol] + Nickel [extracellular space] => ADP [cytosol] + H+ [cytosol] + Nickel [cytosol] + Phosphate [cytosol] | several | 3.6.3.24 | WP_058498030.1 or (WP_058497874.1 and WP_058498030.1) | -
O-antigen unit (O5) translocase | H+ [periplasm] + Undecaprenyl diphosphate galactose-rhamnose-mannose-abequose-acetyl [cytosol] => H+ [cytosol] + Undecaprenyl diphosphate galactose-rhamnose-mannose-abequose-acetyl [periplasm] | several | - | - | -
O-antigen unit (O5) translocase | Undecaprenyl diphosphate galactose-rhamnose-mannose-abequose-acetyl [periplasm] => Undecaprenyl diphosphate galactose-rhamnose-mannose-abequose-acetyl [extracellular space] | several | - | - | -
Octadecanoate transport via proton symport | H+ [extracellular space] + Octadecanoate (n-C18:0) [extracellular space] => H+ [cytosol] + Octadecanoate (n-C18:0) [cytosol] | several | - | WP_058498839.1 | -
Octadecanoate transport via proton symport | H+ [periplasm] + Octadecanoate (n-C18:0) [periplasm] => H+ [cytosol] + Octadecanoate (n-C18:0) [cytosol] | several | - | WP_058498800.1 | -
Octadecenoate transport via proton symport | H+ [periplasm] + Octadecenoate (n-C18:1) [periplasm] => H+ [cytosol] + Octadecenoate (n-C18:1) [cytosol] | several | - | WP_058498800.1 | -
Ornithine transport in via proton symport | H+ [extracellular space] + L Ornithine [extracellular space] => H+ [cytosol] + L Ornithine [cytosol] | several | - | - | -
Putrescine transport via ABC system | ATP [cytosol] + H2O [cytosol] + Putrescine [extracellular space] => ADP [cytosol] + H+ [cytosol] + Phosphate [cytosol] + Putrescine [cytosol] | several | 3.6.3.31 | WP_058499348.1 and WP_058499349.1 and WP_058499350.1 and WP_058499351.1 | -
Agmatine/putrescine antiporter (periplasm) | Putrescine [cytosol] + Agmatine [periplasm] <=> Agmatine [cytosol] + Putrescine [periplasm] | several | - | - | -
L serine reversible transport via proton symport | H+ [extracellular space] + L-Serine [extracellular space] <=> H+ [cytosol] + L-Serine [cytosol] | several | - | WP_058499971.1 | -
Sulfate transport in via proton symport | H+ [extracellular space] + Sulfate [extracellular space] => H+ [cytosol] + Sulfate [cytosol] | several | - | WP_058499940.1 | -
Spermidine transport via ABC system | ATP [cytosol] + H2O [cytosol] + Spermidine [extracellular space] => ADP [cytosol] + H+ [cytosol] + Phosphate [cytosol] + Spermidine [cytosol] | several | 3.6.3.31 | WP_058499348.1 and WP_058499349.1 and WP_058499350.1 and WP_058499351.1 | -
Sulfur diffusion | Sulfur [extracellular space] <=> Sulfur [cytosol] | several | - | none (spontaneous) | -
Tetradecanoate transport via proton symport | H+ [extracellular space] + Tetradecanoate (n-C14:0) [extracellular space] => H+ [cytosol] + Tetradecanoate (n-C14:0) [cytosol] | several | - | WP_058498839.1 | -
L tyrosine reversible transport via proton symport | H+ [extracellular space] + L-Tyrosine [extracellular space] <=> H+ [cytosol] + L-Tyrosine [cytosol] | several | - | WP_058499400.1 | -
Citrate transport in via Zn complex | Citrate [extracellular space] + H+ [extracellular space] + Zinc [extracellular space] => Citrate [cytosol] + H+ [cytosol] + Zinc [cytosol] | several | - | - | -
Zinc transport out via antiport | Zinc [cytosol] + H+ [extracellular space] + Potassium [extracellular space] => H+ [cytosol] + Potassium [cytosol] + Zinc [extracellular space] | several | - | WP_058497926.1 | -

Subsystem: Transport